Regulon: LOC105052697 targets (part 1 of 4)
Species: Elaeis guineensis
Database: PlantRegMap
Product: transcription factor IIIA
Method: promoter scan with the factor's binding motif, no further support

Genes with the motif in their promoter (9289):
LOC105031929 LOC105031930 LOC105031941 LOC105031942 LOC105031947 LOC105031949 LOC105031951 LOC105031952 LOC105031953 LOC105031960 LOC105031963 LOC105031965 LOC105031971 LOC105031975 LOC105031976 LOC105031977 LOC105031987 LOC105031988 LOC105031990 LOC105031991 LOC105031995 LOC105031996 LOC105031997 LOC105032003 LOC105032005
LOC105032007 LOC105032009 LOC105032013 LOC105032014 LOC105032016 LOC105032017 LOC105032018 LOC105032026 LOC105032027 LOC105032028 LOC105032030 LOC105032031 LOC105032033 LOC105032037 LOC105032038 LOC105032041 LOC105032042 LOC105032044 LOC105032047 LOC105032048 LOC105032050 LOC105032064 LOC105032065 LOC105032067 LOC105032069
LOC105032072 LOC105032076 LOC105032080 LOC105032087 LOC105032089 LOC105032092 LOC105032093 LOC105032100 LOC105032107 LOC105032109 LOC105032112 LOC105032113 LOC105032114 LOC105032119 LOC105032121 LOC105032124 LOC105032126 LOC105032129 LOC105032131 LOC105032135 LOC105032136 LOC105032137 LOC105032138 LOC105032142 LOC105032145
LOC105032148 LOC105032152 LOC105032154 LOC105032156 LOC105032159 LOC105032160 LOC105032165 LOC105032169 LOC105032171 LOC105032172 LOC105032175 LOC105032179 LOC105032181 LOC105032183 LOC105032186 LOC105032188 LOC105032189 LOC105032190 LOC105032195 LOC105032200 LOC105032201 LOC105032202 LOC105032205 LOC105032208 LOC105032210
LOC105032212 LOC105032214 LOC105032216 LOC105032217 LOC105032220 LOC105032221 LOC105032222 LOC105032224 LOC105032229 LOC105032230 LOC105032232 LOC105032234 LOC105032236 LOC105032237 LOC105032238 LOC105032239 LOC105032244 LOC105032247 LOC105032248 LOC105032249 LOC105032254 LOC105032259 LOC105032261 LOC105032265 LOC105032268
LOC105032270 LOC105032272 LOC105032276 LOC105032279 LOC105032284 LOC105032288 LOC105032290 LOC105032292 LOC105032293 LOC105032296 LOC105032305 LOC105032307 LOC105032311 LOC105032312 LOC105032313 LOC105032318 LOC105032325 LOC105032331 LOC105032332 LOC105032334 LOC105032337 LOC105032338 LOC105032340 LOC105032341 LOC105032345
LOC105032349 LOC105032352 LOC105032360 LOC105032361 LOC105032363 LOC105032364 LOC105032366 LOC105032373 LOC105032379 LOC105032380 LOC105032381 LOC105032383 LOC105032390 LOC105032392 LOC105032394 LOC105032401 LOC105032402 LOC105032403 LOC105032404 LOC105032405 LOC105032408 LOC105032410 LOC105032412 LOC105032419 LOC105032421
LOC105032423 LOC105032424 LOC105032429 LOC105032431 LOC105032433 LOC105032434 LOC105032435 LOC105032437 LOC105032439 LOC105032440 LOC105032442 LOC105032445 LOC105032449 LOC105032451 LOC105032454 LOC105032456 LOC105032457 LOC105032469 LOC105032471 LOC105032472 LOC105032473 LOC105032474 LOC105032486 LOC105032487 LOC105032488
LOC105032491 LOC105032492 LOC105032497 LOC105032499 LOC105032503 LOC105032505 LOC105032506 LOC105032507 LOC105032514 LOC105032515 LOC105032518 LOC105032519 LOC105032522 LOC105032526 LOC105032529 LOC105032532 LOC105032535 LOC105032536 LOC105032537 LOC105032540 LOC105032541 LOC105032544 LOC105032546 LOC105032558 LOC105032559
LOC105032565 LOC105032566 LOC105032569 LOC105032570 LOC105032574 LOC105032575 LOC105032577 LOC105032578 LOC105032580 LOC105032581 LOC105032582 LOC105032585 LOC105032586 LOC105032596 LOC105032597 LOC105032599 LOC105032604 LOC105032607 LOC105032608 LOC105032613 LOC105032615 LOC105032618 LOC105032633 LOC105032636 LOC105032639
LOC105032641 LOC105032642 LOC105032643 LOC105032644 LOC105032645 LOC105032649 LOC105032650 LOC105032651 LOC105032652 LOC105032657 LOC105032664 LOC105032669 LOC105032670 LOC105032672 LOC105032680 LOC105032681 LOC105032682 LOC105032683 LOC105032687 LOC105032688 LOC105032694 LOC105032695 LOC105032696 LOC105032697 LOC105032699
LOC105032700 LOC105032703 LOC105032707 LOC105032708 LOC105032711 LOC105032713 LOC105032714 LOC105032716 LOC105032721 LOC105032727 LOC105032731 LOC105032734 LOC105032737 LOC105032743 LOC105032744 LOC105032745 LOC105032747 LOC105032750 LOC105032752 LOC105032754 LOC105032756 LOC105032761 LOC105032762 LOC105032766 LOC105032773
LOC105032777 LOC105032778 LOC105032782 LOC105032783 LOC105032787 LOC105032792 LOC105032795 LOC105032799 LOC105032808 LOC105032814 LOC105032818 LOC105032821 LOC105032822 LOC105032824 LOC105032825 LOC105032828 LOC105032829 LOC105032831 LOC105032839 LOC105032841 LOC105032845 LOC105032848 LOC105032852 LOC105032857 LOC105032859
LOC105032860 LOC105032861 LOC105032862 LOC105032864 LOC105032868 LOC105032870 LOC105032875 LOC105032879 LOC105032880 LOC105032881 LOC105032882 LOC105032883 LOC105032887 LOC105032888 LOC105032890 LOC105032898 LOC105032907 LOC105032909 LOC105032910 LOC105032913 LOC105032916 LOC105032918 LOC105032919 LOC105032920 LOC105032921
LOC105032924 LOC105032928 LOC105032933 LOC105032942 LOC105032944 LOC105032953 LOC105032956 LOC105032958 LOC105032960 LOC105032961 LOC105032967 LOC105032974 LOC105032977 LOC105032978 LOC105032979 LOC105032980 LOC105032981 LOC105032984 LOC105032985 LOC105032986 LOC105032988 LOC105032989 LOC105032993 LOC105032996 LOC105032998
LOC105032999 LOC105033000 LOC105033004 LOC105033005 LOC105033013 LOC105033014 LOC105033016 LOC105033018 LOC105033021 LOC105033022 LOC105033023 LOC105033027 LOC105033029 LOC105033030 LOC105033031 LOC105033037 LOC105033041 LOC105033043 LOC105033044 LOC105033046 LOC105033048 LOC105033050 LOC105033051 LOC105033053 LOC105033054
LOC105033056 LOC105033061 LOC105033062 LOC105033063 LOC105033068 LOC105033069 LOC105033070 LOC105033076 LOC105033083 LOC105033087 LOC105033089 LOC105033091 LOC105033092 LOC105033094 LOC105033096 LOC105033099 LOC105033100 LOC105033102 LOC105033105 LOC105033108 LOC105033110 LOC105033111 LOC105033114 LOC105033115 LOC105033117
LOC105033120 LOC105033121 LOC105033124 LOC105033126 LOC105033131 LOC105033141 LOC105033142 LOC105033144 LOC105033150 LOC105033158 LOC105033161 LOC105033162 LOC105033163 LOC105033165 LOC105033166 LOC105033168 LOC105033169 LOC105033171 LOC105033173 LOC105033175 LOC105033176 LOC105033178 LOC105033179 LOC105033180 LOC105033181
LOC105033182 LOC105033185 LOC105033186 LOC105033187 LOC105033189 LOC105033194 LOC105033196 LOC105033201 LOC105033203 LOC105033205 LOC105033213 LOC105033214 LOC105033222 LOC105033224 LOC105033225 LOC105033227 LOC105033232 LOC105033239 LOC105033241 LOC105033243 LOC105033244 LOC105033249 LOC105033254 LOC105033255 LOC105033259
LOC105033264 LOC105033268 LOC105033274 LOC105033278 LOC105033280 LOC105033284 LOC105033286 LOC105033288 LOC105033296 LOC105033297 LOC105033299 LOC105033311 LOC105033312 LOC105033314 LOC105033321 LOC105033326 LOC105033335 LOC105033336 LOC105033338 LOC105033342 LOC105033344 LOC105033346 LOC105033348 LOC105033350 LOC105033353
LOC105033358 LOC105033359 LOC105033360 LOC105033361 LOC105033362 LOC105033370 LOC105033374 LOC105033375 LOC105033376 LOC105033378 LOC105033379 LOC105033386 LOC105033387 LOC105033388 LOC105033392 LOC105033393 LOC105033395 LOC105033397 LOC105033401 LOC105033402 LOC105033405 LOC105033408 LOC105033411 LOC105033412 LOC105033418
LOC105033419 LOC105033421 LOC105033424 LOC105033426 LOC105033433 LOC105033440 LOC105033447 LOC105033451 LOC105033457 LOC105033458 LOC105033459 LOC105033460 LOC105033462 LOC105033469 LOC105033470 LOC105033471 LOC105033474 LOC105033476 LOC105033477 LOC105033478 LOC105033479 LOC105033481 LOC105033482 LOC105033486 LOC105033488
LOC105033489 LOC105033497 LOC105033498 LOC105033502 LOC105033509 LOC105033510 LOC105033511 LOC105033513 LOC105033514 LOC105033520 LOC105033522 LOC105033523 LOC105033524 LOC105033550 LOC105033553 LOC105033554 LOC105033557 LOC105033560 LOC105033561 LOC105033563 LOC105033564 LOC105033567 LOC105033572 LOC105033573 LOC105033575
LOC105033576 LOC105033578 LOC105033589 LOC105033591 LOC105033595 LOC105033597 LOC105033600 LOC105033606 LOC105033608 LOC105033613 LOC105033614 LOC105033621 LOC105033622 LOC105033625 LOC105033637 LOC105033639 LOC105033641 LOC105033645 LOC105033648 LOC105033654 LOC105033658 LOC105033666 LOC105033672 LOC105033676 LOC105033678
LOC105033680 LOC105033685 LOC105033687 LOC105033688 LOC105033691 LOC105033693 LOC105033695 LOC105033696 LOC105033697 LOC105033698 LOC105033702 LOC105033703 LOC105033705 LOC105033716 LOC105033718 LOC105033724 LOC105033725 LOC105033728 LOC105033735 LOC105033737 LOC105033745 LOC105033752 LOC105033754 LOC105033757 LOC105033758
LOC105033761 LOC105033762 LOC105033764 LOC105033765 LOC105033768 LOC105033774 LOC105033776 LOC105033783 LOC105033789 LOC105033790 LOC105033795 LOC105033802 LOC105033804 LOC105033812 LOC105033815 LOC105033823 LOC105033824 LOC105033829 LOC105033831 LOC105033838 LOC105033839 LOC105033845 LOC105033847 LOC105033850 LOC105033859
LOC105033860 LOC105033863 LOC105033872 LOC105033874 LOC105033875 LOC105033879 LOC105033883 LOC105033884 LOC105033887 LOC105033888 LOC105033893 LOC105033896 LOC105033905 LOC105033922 LOC105033924 LOC105033927 LOC105033930 LOC105033933 LOC105033934 LOC105033935 LOC105033937 LOC105033941 LOC105033948 LOC105033950 LOC105033951
LOC105033952 LOC105033954 LOC105033955 LOC105033956 LOC105033959 LOC105033978 LOC105033979 LOC105033980 LOC105033982 LOC105033985 LOC105033987 LOC105033988 LOC105033989 LOC105033991 LOC105033997 LOC105033999 LOC105034001 LOC105034002 LOC105034010 LOC105034012 LOC105034018 LOC105034029 LOC105034031 LOC105034036 LOC105034037
LOC105034043 LOC105034044 LOC105034046 LOC105034048 LOC105034049 LOC105034050 LOC105034051 LOC105034055 LOC105034059 LOC105034061 LOC105034062 LOC105034065 LOC105034068 LOC105034072 LOC105034075 LOC105034079 LOC105034082 LOC105034083 LOC105034084 LOC105034090 LOC105034092 LOC105034097 LOC105034099 LOC105034100 LOC105034103
LOC105034105 LOC105034108 LOC105034111 LOC105034112 LOC105034115 LOC105034121 LOC105034122 LOC105034124 LOC105034129 LOC105034130 LOC105034136 LOC105034142 LOC105034144 LOC105034146 LOC105034149 LOC105034150 LOC105034158 LOC105034159 LOC105034160 LOC105034164 LOC105034167 LOC105034168 LOC105034171 LOC105034174 LOC105034178
LOC105034183 LOC105034195 LOC105034201 LOC105034207 LOC105034209 LOC105034210 LOC105034215 LOC105034221 LOC105034224 LOC105034226 LOC105034227 LOC105034229 LOC105034230 LOC105034231 LOC105034233 LOC105034236 LOC105034240 LOC105034245 LOC105034247 LOC105034249 LOC105034250 LOC105034257 LOC105034261 LOC105034268 LOC105034273
LOC105034278 LOC105034279 LOC105034281 LOC105034283 LOC105034285 LOC105034286 LOC105034292 LOC105034294 LOC105034296 LOC105034299 LOC105034300 LOC105034302 LOC105034304 LOC105034306 LOC105034309 LOC105034312 LOC105034313 LOC105034316 LOC105034319 LOC105034320 LOC105034323 LOC105034333 LOC105034335 LOC105034342 LOC105034345
LOC105034347 LOC105034353 LOC105034354 LOC105034361 LOC105034364 LOC105034368 LOC105034370 LOC105034376 LOC105034382 LOC105034384 LOC105034386 LOC105034387 LOC105034393 LOC105034402 LOC105034410 LOC105034416 LOC105034417 LOC105034425 LOC105034430 LOC105034431 LOC105034434 LOC105034435 LOC105034439 LOC105034440 LOC105034447
LOC105034450 LOC105034457 LOC105034458 LOC105034459 LOC105034477 LOC105034481 LOC105034483 LOC105034488 LOC105034490 LOC105034503 LOC105034506 LOC105034518 LOC105034520 LOC105034524 LOC105034532 LOC105034537 LOC105034539 LOC105034544 LOC105034545 LOC105034546 LOC105034547 LOC105034548 LOC105034549 LOC105034554 LOC105034557
LOC105034558 LOC105034562 LOC105034566 LOC105034568 LOC105034570 LOC105034572 LOC105034582 LOC105034585 LOC105034586 LOC105034592 LOC105034593 LOC105034597 LOC105034608 LOC105034611 LOC105034612 LOC105034613 LOC105034621 LOC105034622 LOC105034628 LOC105034629 LOC105034631 LOC105034638 LOC105034641 LOC105034642 LOC105034643
LOC105034649 LOC105034650 LOC105034651 LOC105034656 LOC105034657 LOC105034660 LOC105034663 LOC105034664 LOC105034667 LOC105034668 LOC105034669 LOC105034671 LOC105034672 LOC105034673 LOC105034675 LOC105034678 LOC105034687 LOC105034688 LOC105034690 LOC105034692 LOC105034699 LOC105034703 LOC105034705 LOC105034706 LOC105034708
LOC105034712 LOC105034716 LOC105034721 LOC105034724 LOC105034725 LOC105034728 LOC105034729 LOC105034733 LOC105034735 LOC105034741 LOC105034743 LOC105034745 LOC105034747 LOC105034749 LOC105034751 LOC105034760 LOC105034772 LOC105034775 LOC105034776 LOC105034783 LOC105034784 LOC105034790 LOC105034792 LOC105034793 LOC105034796
LOC105034797 LOC105034801 LOC105034802 LOC105034804 LOC105034806 LOC105034813 LOC105034817 LOC105034818 LOC105034819 LOC105034824 LOC105034829 LOC105034830 LOC105034832 LOC105034837 LOC105034838 LOC105034843 LOC105034844 LOC105034846 LOC105034849 LOC105034853 LOC105034859 LOC105034861 LOC105034866 LOC105034868 LOC105034881
LOC105034883 LOC105034887 LOC105034888 LOC105034889 LOC105034895 LOC105034903 LOC105034905 LOC105034908 LOC105034910 LOC105034912 LOC105034916 LOC105034918 LOC105034920 LOC105034921 LOC105034923 LOC105034928 LOC105034940 LOC105034946 LOC105034947 LOC105034949 LOC105034950 LOC105034955 LOC105034957 LOC105034960 LOC105034962
LOC105034963 LOC105034964 LOC105034967 LOC105034971 LOC105034972 LOC105034977 LOC105034981 LOC105034982 LOC105034984 LOC105034987 LOC105034989 LOC105034992 LOC105034993 LOC105034994 LOC105035007 LOC105035009 LOC105035012 LOC105035018 LOC105035019 LOC105035023 LOC105035026 LOC105035028 LOC105035029 LOC105035030 LOC105035031
LOC105035038 LOC105035041 LOC105035043 LOC105035055 LOC105035061 LOC105035062 LOC105035063 LOC105035064 LOC105035070 LOC105035072 LOC105035073 LOC105035080 LOC105035084 LOC105035085 LOC105035086 LOC105035089 LOC105035090 LOC105035094 LOC105035095 LOC105035097 LOC105035099 LOC105035101 LOC105035103 LOC105035105 LOC105035106
LOC105035108 LOC105035109 LOC105035110 LOC105035113 LOC105035114 LOC105035116 LOC105035120 LOC105035130 LOC105035131 LOC105035134 LOC105035138 LOC105035139 LOC105035141 LOC105035143 LOC105035146 LOC105035149 LOC105035154 LOC105035161 LOC105035162 LOC105035163 LOC105035166 LOC105035174 LOC105035176 LOC105035177 LOC105035181
LOC105035182 LOC105035183 LOC105035184 LOC105035186 LOC105035190 LOC105035192 LOC105035195 LOC105035198 LOC105035199 LOC105035201 LOC105035202 LOC105035203 LOC105035207 LOC105035211 LOC105035212 LOC105035215 LOC105035216 LOC105035218 LOC105035220 LOC105035223 LOC105035228 LOC105035234 LOC105035237 LOC105035242 LOC105035245
LOC105035246 LOC105035256 LOC105035261 LOC105035262 LOC105035265 LOC105035266 LOC105035271 LOC105035272 LOC105035276 LOC105035278 LOC105035279 LOC105035286 LOC105035287 LOC105035293 LOC105035297 LOC105035304 LOC105035308 LOC105035309 LOC105035310 LOC105035314 LOC105035316 LOC105035319 LOC105035320 LOC105035325 LOC105035328
LOC105035329 LOC105035330 LOC105035333 LOC105035340 LOC105035342 LOC105035343 LOC105035345 LOC105035346 LOC105035349 LOC105035358 LOC105035362 LOC105035371 LOC105035373 LOC105035374 LOC105035375 LOC105035377 LOC105035378 LOC105035380 LOC105035384 LOC105035388 LOC105035390 LOC105035406 LOC105035409 LOC105035418 LOC105035419
LOC105035423 LOC105035429 LOC105035430 LOC105035432 LOC105035436 LOC105035439 LOC105035442 LOC105035448 LOC105035450 LOC105035453 LOC105035458 LOC105035459 LOC105035460 LOC105035466 LOC105035472 LOC105035474 LOC105035475 LOC105035485 LOC105035489 LOC105035500 LOC105035503 LOC105035510 LOC105035518 LOC105035519 LOC105035522
LOC105035523 LOC105035525 LOC105035526 LOC105035531 LOC105035533 LOC105035534 LOC105035550 LOC105035553 LOC105035554 LOC105035555 LOC105035556 LOC105035557 LOC105035561 LOC105035567 LOC105035570 LOC105035571 LOC105035573 LOC105035577 LOC105035579 LOC105035581 LOC105035584 LOC105035586 LOC105035587 LOC105035591 LOC105035592
LOC105035593 LOC105035597 LOC105035605 LOC105035607 LOC105035608 LOC105035612 LOC105035615 LOC105035623 LOC105035626 LOC105035637 LOC105035638 LOC105035641 LOC105035642 LOC105035644 LOC105035646 LOC105035648 LOC105035649 LOC105035651 LOC105035660 LOC105035661 LOC105035662 LOC105035667 LOC105035672 LOC105035673 LOC105035675
LOC105035676 LOC105035677 LOC105035678 LOC105035679 LOC105035681 LOC105035683 LOC105035685 LOC105035686 LOC105035691 LOC105035692 LOC105035693 LOC105035699 LOC105035700 LOC105035706 LOC105035707 LOC105035708 LOC105035718 LOC105035719 LOC105035720 LOC105035723 LOC105035726 LOC105035729 LOC105035730 LOC105035741 LOC105035744
LOC105035748 LOC105035750 LOC105035751 LOC105035754 LOC105035756 LOC105035760 LOC105035762 LOC105035768 LOC105035771 LOC105035772 LOC105035773 LOC105035776 LOC105035779 LOC105035792 LOC105035794 LOC105035798 LOC105035807 LOC105035812 LOC105035817 LOC105035820 LOC105035829 LOC105035830 LOC105035831 LOC105035834 LOC105035840
LOC105035843 LOC105035849 LOC105035853 LOC105035855 LOC105035858 LOC105035862 LOC105035863 LOC105035867 LOC105035870 LOC105035883 LOC105035885 LOC105035889 LOC105035892 LOC105035893 LOC105035895 LOC105035900 LOC105035901 LOC105035903 LOC105035906 LOC105035907 LOC105035908 LOC105035909 LOC105035910 LOC105035911 LOC105035915
LOC105035917 LOC105035919 LOC105035922 LOC105035925 LOC105035926 LOC105035932 LOC105035933 LOC105035935 LOC105035939 LOC105035940 LOC105035941 LOC105035942 LOC105035943 LOC105035946 LOC105035947 LOC105035950 LOC105035951 LOC105035952 LOC105035953 LOC105035961 LOC105035964 LOC105035976 LOC105035978 LOC105035982 LOC105035983
LOC105035991 LOC105035993 LOC105035995 LOC105036000 LOC105036002 LOC105036006 LOC105036009 LOC105036011 LOC105036013 LOC105036020 LOC105036021 LOC105036030 LOC105036032 LOC105036033 LOC105036041 LOC105036042 LOC105036047 LOC105036048 LOC105036049 LOC105036058 LOC105036059 LOC105036061 LOC105036068 LOC105036071 LOC105036072
LOC105036080 LOC105036082 LOC105036083 LOC105036085 LOC105036093 LOC105036095 LOC105036101 LOC105036103 LOC105036106 LOC105036110 LOC105036114 LOC105036116 LOC105036122 LOC105036124 LOC105036127 LOC105036128 LOC105036133 LOC105036134 LOC105036136 LOC105036138 LOC105036146 LOC105036152 LOC105036156 LOC105036160 LOC105036167
LOC105036169 LOC105036172 LOC105036174 LOC105036175 LOC105036177 LOC105036181 LOC105036183 LOC105036198 LOC105036207 LOC105036211 LOC105036212 LOC105036216 LOC105036217 LOC105036222 LOC105036231 LOC105036232 LOC105036234 LOC105036235 LOC105036248 LOC105036252 LOC105036255 LOC105036256 LOC105036258 LOC105036277 LOC105036278
LOC105036279 LOC105036283 LOC105036285 LOC105036287 LOC105036289 LOC105036297 LOC105036308 LOC105036309 LOC105036310 LOC105036312 LOC105036317 LOC105036325 LOC105036332 LOC105036334 LOC105036335 LOC105036341 LOC105036344 LOC105036345 LOC105036348 LOC105036354 LOC105036357 LOC105036361 LOC105036362 LOC105036363 LOC105036367
LOC105036371 LOC105036381 LOC105036388 LOC105036391 LOC105036395 LOC105036404 LOC105036416 LOC105036419 LOC105036420 LOC105036424 LOC105036430 LOC105036431 LOC105036433 LOC105036436 LOC105036443 LOC105036454 LOC105036455 LOC105036456 LOC105036465 LOC105036466 LOC105036467 LOC105036472 LOC105036483 LOC105036490 LOC105036492
LOC105036495 LOC105036496 LOC105036509 LOC105036510 LOC105036511 LOC105036515 LOC105036518 LOC105036524 LOC105036525 LOC105036535 LOC105036540 LOC105036547 LOC105036548 LOC105036550 LOC105036551 LOC105036553 LOC105036558 LOC105036562 LOC105036567 LOC105036576 LOC105036581 LOC105036586 LOC105036600 LOC105036604 LOC105036609
LOC105036613 LOC105036618 LOC105036621 LOC105036625 LOC105036626 LOC105036627 LOC105036630 LOC105036631 LOC105036640 LOC105036648 LOC105036652 LOC105036659 LOC105036661 LOC105036665 LOC105036668 LOC105036672 LOC105036673 LOC105036679 LOC105036680 LOC105036682 LOC105036683 LOC105036685 LOC105036688 LOC105036693 LOC105036695
LOC105036697 LOC105036709 LOC105036714 LOC105036717 LOC105036719 LOC105036731 LOC105036732 LOC105036733 LOC105036736 LOC105036742 LOC105036744 LOC105036747 LOC105036749 LOC105036752 LOC105036753 LOC105036756 LOC105036761 LOC105036762 LOC105036778 LOC105036787 LOC105036793 LOC105036802 LOC105036806 LOC105036808 LOC105036812
LOC105036815 LOC105036824 LOC105036826 LOC105036831 LOC105036836 LOC105036841 LOC105036842 LOC105036844 LOC105036845 LOC105036846 LOC105036851 LOC105036861 LOC105036862 LOC105036863 LOC105036866 LOC105036869 LOC105036873 LOC105036877 LOC105036881 LOC105036882 LOC105036886 LOC105036887 LOC105036888 LOC105036890 LOC105036891
LOC105036892 LOC105036896 LOC105036897 LOC105036899 LOC105036904 LOC105036906 LOC105036912 LOC105036914 LOC105036916 LOC105036921 LOC105036925 LOC105036926 LOC105036935 LOC105036941 LOC105036942 LOC105036944 LOC105036962 LOC105036982 LOC105036984 LOC105036985 LOC105036986 LOC105036988 LOC105036990 LOC105036993 LOC105036994
LOC105036999 LOC105037012 LOC105037017 LOC105037023 LOC105037029 LOC105037030 LOC105037032 LOC105037034 LOC105037036 LOC105037053 LOC105037057 LOC105037063 LOC105037064 LOC105037065 LOC105037068 LOC105037076 LOC105037082 LOC105037083 LOC105037084 LOC105037089 LOC105037095 LOC105037096 LOC105037097 LOC105037099 LOC105037100
LOC105037106 LOC105037107 LOC105037120 LOC105037126 LOC105037136 LOC105037139 LOC105037140 LOC105037142 LOC105037144 LOC105037157 LOC105037162 LOC105037163 LOC105037167 LOC105037171 LOC105037172 LOC105037175 LOC105037178 LOC105037179 LOC105037182 LOC105037183 LOC105037185 LOC105037192 LOC105037194 LOC105037197 LOC105037199
LOC105037200 LOC105037203 LOC105037209 LOC105037211 LOC105037220 LOC105037221 LOC105037223 LOC105037224 LOC105037240 LOC105037249 LOC105037251 LOC105037256 LOC105037257 LOC105037258 LOC105037260 LOC105037268 LOC105037273 LOC105037275 LOC105037277 LOC105037283 LOC105037285 LOC105037287 LOC105037288 LOC105037292 LOC105037294
LOC105037296 LOC105037297 LOC105037298 LOC105037299 LOC105037314 LOC105037319 LOC105037320 LOC105037327 LOC105037341 LOC105037358 LOC105037368 LOC105037373 LOC105037384 LOC105037389 LOC105037390 LOC105037391 LOC105037393 LOC105037404 LOC105037418 LOC105037436 LOC105037438 LOC105037440 LOC105037446 LOC105037448 LOC105037449
LOC105037450 LOC105037451 LOC105037452 LOC105037455 LOC105037479 LOC105037480 LOC105037481 LOC105037482 LOC105037487 LOC105037489 LOC105037493 LOC105037497 LOC105037499 LOC105037518 LOC105037525 LOC105037530 LOC105037534 LOC105037538 LOC105037543 LOC105037555 LOC105037559 LOC105037572 LOC105037576 LOC105037580 LOC105037592
LOC105037596 LOC105037597 LOC105037604 LOC105037608 LOC105037613 LOC105037619 LOC105037623 LOC105037625 LOC105037628 LOC105037630 LOC105037634 LOC105037638 LOC105037652 LOC105037660 LOC105037665 LOC105037672 LOC105037676 LOC105037678 LOC105037680 LOC105037682 LOC105037683 LOC105037685 LOC105037692 LOC105037707 LOC105037709
LOC105037718 LOC105037721 LOC105037740 LOC105037745 LOC105037750 LOC105037755 LOC105037757 LOC105037760 LOC105037763 LOC105037774 LOC105037777 LOC105037780 LOC105037788 LOC105037792 LOC105037794 LOC105037796 LOC105037814 LOC105037817 LOC105037819 LOC105037821 LOC105037824 LOC105037830 LOC105037839 LOC105037842 LOC105037844
LOC105037845 LOC105037849 LOC105037860 LOC105037867 LOC105037870 LOC105037873 LOC105037881 LOC105037884 LOC105037894 LOC105037895 LOC105037897 LOC105037898 LOC105037907 LOC105037909 LOC105037910 LOC105037911 LOC105037917 LOC105037918 LOC105037920 LOC105037922 LOC105037923 LOC105037925 LOC105037928 LOC105037930 LOC105037932
LOC105037938 LOC105037945 LOC105037948 LOC105037950 LOC105037960 LOC105037965 LOC105037966 LOC105037967 LOC105037968 LOC105037970 LOC105037975 LOC105037976 LOC105037980 LOC105037982 LOC105037985 LOC105037987 LOC105037988 LOC105037989 LOC105037990 LOC105038004 LOC105038010 LOC105038011 LOC105038012 LOC105038015 LOC105038017
LOC105038018 LOC105038025 LOC105038026 LOC105038027 LOC105038028 LOC105038033 LOC105038037 LOC105038039 LOC105038040 LOC105038042 LOC105038047 LOC105038056 LOC105038060 LOC105038063 LOC105038064 LOC105038065 LOC105038066 LOC105038069 LOC105038071 LOC105038073 LOC105038075 LOC105038080 LOC105038083 LOC105038084 LOC105038086
LOC105038089 LOC105038091 LOC105038092 LOC105038094 LOC105038098 LOC105038101 LOC105038104 LOC105038109 LOC105038113 LOC105038115 LOC105038116 LOC105038121 LOC105038134 LOC105038136 LOC105038138 LOC105038141 LOC105038142 LOC105038143 LOC105038146 LOC105038149 LOC105038158 LOC105038159 LOC105038160 LOC105038163 LOC105038164
LOC105038165 LOC105038169 LOC105038172 LOC105038177 LOC105038178 LOC105038180 LOC105038181 LOC105038185 LOC105038186 LOC105038190 LOC105038192 LOC105038194 LOC105038196 LOC105038197 LOC105038198 LOC105038199 LOC105038202 LOC105038205 LOC105038213 LOC105038223 LOC105038227 LOC105038230 LOC105038234 LOC105038243 LOC105038248
LOC105038249 LOC105038250 LOC105038251 LOC105038252 LOC105038255 LOC105038256 LOC105038257 LOC105038258 LOC105038259 LOC105038261 LOC105038262 LOC105038270 LOC105038272 LOC105038280 LOC105038282 LOC105038286 LOC105038288 LOC105038289 LOC105038291 LOC105038294 LOC105038300 LOC105038311 LOC105038312 LOC105038313 LOC105038316
LOC105038317 LOC105038318 LOC105038319 LOC105038327 LOC105038328 LOC105038329 LOC105038330 LOC105038331 LOC105038333 LOC105038338 LOC105038340 LOC105038341 LOC105038348 LOC105038349 LOC105038351 LOC105038353 LOC105038360 LOC105038364 LOC105038365 LOC105038367 LOC105038368 LOC105038372 LOC105038373 LOC105038378 LOC105038384
LOC105038390 LOC105038392 LOC105038395 LOC105038396 LOC105038399 LOC105038401 LOC105038403 LOC105038406 LOC105038407 LOC105038408 LOC105038410 LOC105038411 LOC105038415 LOC105038420 LOC105038421 LOC105038422 LOC105038424 LOC105038430 LOC105038436 LOC105038438 LOC105038442 LOC105038446 LOC105038454 LOC105038455 LOC105038457
LOC105038462 LOC105038463 LOC105038465 LOC105038483 LOC105038484 LOC105038486 LOC105038488 LOC105038495 LOC105038497 LOC105038499 LOC105038502 LOC105038503 LOC105038507 LOC105038511 LOC105038512 LOC105038513 LOC105038514 LOC105038516 LOC105038517 LOC105038519 LOC105038520 LOC105038521 LOC105038522 LOC105038524 LOC105038527
LOC105038531 LOC105038536 LOC105038541 LOC105038546 LOC105038547 LOC105038548 LOC105038549 LOC105038550 LOC105038551 LOC105038552 LOC105038553 LOC105038558 LOC105038563 LOC105038565 LOC105038569 LOC105038575 LOC105038576 LOC105038579 LOC105038580 LOC105038583 LOC105038584 LOC105038585 LOC105038588 LOC105038589 LOC105038598
LOC105038603 LOC105038604 LOC105038606 LOC105038624 LOC105038625 LOC105038628 LOC105038632 LOC105038633 LOC105038636 LOC105038637 LOC105038640 LOC105038645 LOC105038648 LOC105038649 LOC105038652 LOC105038661 LOC105038663 LOC105038664 LOC105038666 LOC105038670 LOC105038671 LOC105038672 LOC105038673 LOC105038679 LOC105038680
LOC105038689 LOC105038696 LOC105038701 LOC105038702 LOC105038712 LOC105038715 LOC105038726 LOC105038733 LOC105038734 LOC105038735 LOC105038738 LOC105038742 LOC105038744 LOC105038751 LOC105038754 LOC105038757 LOC105038768 LOC105038772 LOC105038774 LOC105038776 LOC105038786 LOC105038788 LOC105038791 LOC105038793 LOC105038795
LOC105038798 LOC105038799 LOC105038800 LOC105038802 LOC105038804 LOC105038809 LOC105038810 LOC105038812 LOC105038813 LOC105038815 LOC105038817 LOC105038820 LOC105038824 LOC105038825 LOC105038826 LOC105038829 LOC105038830 LOC105038831 LOC105038837 LOC105038839 LOC105038840 LOC105038842 LOC105038846 LOC105038847 LOC105038848
LOC105038849 LOC105038850 LOC105038856 LOC105038857 LOC105038858 LOC105038859 LOC105038863 LOC105038865 LOC105038866 LOC105038871 LOC105038875 LOC105038876 LOC105038879 LOC105038881 LOC105038886 LOC105038887 LOC105038889 LOC105038896 LOC105038910 LOC105038911 LOC105038914 LOC105038919 LOC105038924 LOC105038926 LOC105038930
LOC105038932 LOC105038941 LOC105038942 LOC105038957 LOC105038961 LOC105038962 LOC105038970 LOC105038972 LOC105038980 LOC105038982 LOC105038986 LOC105038987 LOC105038989 LOC105038994 LOC105038995 LOC105038996 LOC105038999 LOC105039004 LOC105039005 LOC105039010 LOC105039011 LOC105039018 LOC105039021 LOC105039024 LOC105039032
LOC105039033 LOC105039042 LOC105039043 LOC105039045 LOC105039053 LOC105039057 LOC105039071 LOC105039075 LOC105039076 LOC105039079 LOC105039080 LOC105039081 LOC105039086 LOC105039088 LOC105039091 LOC105039097 LOC105039099 LOC105039100 LOC105039102 LOC105039113 LOC105039117 LOC105039123 LOC105039132 LOC105039135 LOC105039138
LOC105039142 LOC105039150 LOC105039152 LOC105039153 LOC105039160 LOC105039166 LOC105039173 LOC105039176 LOC105039180 LOC105039182 LOC105039183 LOC105039184 LOC105039185 LOC105039186 LOC105039187 LOC105039190 LOC105039193 LOC105039194 LOC105039197 LOC105039202 LOC105039206 LOC105039210 LOC105039212 LOC105039214 LOC105039218
LOC105039224 LOC105039225 LOC105039229 LOC105039231 LOC105039233 LOC105039235 LOC105039236 LOC105039240 LOC105039248 LOC105039251 LOC105039252 LOC105039256 LOC105039259 LOC105039264 LOC105039265 LOC105039267 LOC105039269 LOC105039271 LOC105039275 LOC105039280 LOC105039283 LOC105039284 LOC105039285 LOC105039286 LOC105039288
LOC105039290 LOC105039292 LOC105039294 LOC105039295 LOC105039296 LOC105039298 LOC105039306 LOC105039318 LOC105039321 LOC105039330 LOC105039332 LOC105039334 LOC105039335 LOC105039341 LOC105039345 LOC105039347 LOC105039349 LOC105039352 LOC105039354 LOC105039361 LOC105039362 LOC105039368 LOC105039369 LOC105039372 LOC105039373
LOC105039378 LOC105039380 LOC105039383 LOC105039384 LOC105039390 LOC105039392 LOC105039393 LOC105039395 LOC105039396 LOC105039401 LOC105039402 LOC105039404 LOC105039407 LOC105039408 LOC105039411 LOC105039416 LOC105039418 LOC105039419 LOC105039420 LOC105039424 LOC105039429 LOC105039432 LOC105039433 LOC105039436 LOC105039440
LOC105039441 LOC105039443 LOC105039444 LOC105039446 LOC105039450 LOC105039456 LOC105039459 LOC105039466 LOC105039470 LOC105039471 LOC105039481 LOC105039482 LOC105039485 LOC105039489 LOC105039498 LOC105039500 LOC105039504 LOC105039506 LOC105039507 LOC105039509 LOC105039510 LOC105039513 LOC105039514 LOC105039515 LOC105039528
LOC105039529 LOC105039531 LOC105039535 LOC105039542 LOC105039545 LOC105039547 LOC105039548 LOC105039549 LOC105039550 LOC105039555 LOC105039556 LOC105039562 LOC105039565 LOC105039566 LOC105039567 LOC105039574 LOC105039576 LOC105039578 LOC105039579 LOC105039582 LOC105039583 LOC105039589 LOC105039591 LOC105039592 LOC105039593
LOC105039594 LOC105039602 LOC105039604 LOC105039610 LOC105039611 LOC105039621 LOC105039623 LOC105039624 LOC105039625 LOC105039626 LOC105039627 LOC105039635 LOC105039636 LOC105039637 LOC105039638 LOC105039642 LOC105039647 LOC105039653 LOC105039655 LOC105039656 LOC105039659 LOC105039660 LOC105039662 LOC105039663 LOC105039665
LOC105039671 LOC105039675 LOC105039676 LOC105039678 LOC105039684 LOC105039688 LOC105039689 LOC105039691 LOC105039692 LOC105039698 LOC105039699 LOC105039700 LOC105039701 LOC105039702 LOC105039703 LOC105039707 LOC105039714 LOC105039719 LOC105039723 LOC105039726 LOC105039728 LOC105039732 LOC105039733 LOC105039734 LOC105039735
